Pathway: Base excision repair - Rhizobium johnstonii
KEGG pathway rle03410
Organism: Rhizobium johnstonii (Prokaryotes > Bacteria > Alphaproteobacteria > Rhizobium)
Projected from a reference pathway through KEGG orthologs, so not all of it need apply to this organism.
Class: Genetic Information Processing > Replication and repair

Genes
* RL4207: putative endonuclease III [K10773; EC 3.2.2.-, 4.2.99.18]
* ung (RL3673): putative uracil-DNA glycosylase [K03648; EC 3.2.2.27]
* mutY (RL1078): putative A/G-specific adenine glycosylase [K03575; EC 3.2.2.31]
* RL3782: putative methylpurine-DNA glycosylase [K03652; EC 3.2.2.21]
* mutM (RL0372): putative formamidopyrimidine-DNA glycosylase [K10563; EC 3.2.2.23, 4.2.99.18]
* RL4312: putative DNA-3-methyladenine glycosylase [K01247; EC 3.2.2.21]
* tag (RL0871): putative DNA-3-methyladenine glycosylase I [K01246; EC 3.2.2.20]
* pRL110472: putative G/U mismatch-specific DNA glycosylase [K03649; EC 3.2.2.28]
* RL3420: putative helicase/glycosylase [K21929; EC 3.2.2.27]
* RL1451: putative uracil-DNA glycosylase [K21929; EC 3.2.2.27]
* pRL110312: putative uracil-DNA glycosylase [K21929; EC 3.2.2.27]
* exoA (RL1832): putative exodeoxyribonuclease [K01142; EC 3.1.11.2]
* xthA (RL2038): putative exodeoxyribonuclease III [K01142; EC 3.1.11.2]
* xthA (RL4561): putative exodeoxyribonuclease III [K01142; EC 3.1.11.2]
* polA (RL0160): putative DNA polymerase I [K02335; EC 2.7.7.7]
* recJ (RL2099): putative single-stranded-DNA-specific exonuclease [K07462; EC 3.1.-.-]
* ligA (RL3293): putative DNA ligase [K01972; EC 6.5.1.2]
